RNA processing > pre-mRNA splicing > U12-type-intron-specific minor spliceosome > U11/U12 small nuclear ribonucleoprotein particle (snRNP) > protein factor (U11/U12-65K)
Hordeum vulgare, MapMan bin assignment (PLAZA 5.0)

Identifier: 16.2.4.2.4
Parent bin: RNA processing > pre-mRNA splicing > U12-type-intron-specific minor spliceosome > U11/U12 small nuclear ribonucleoprotein particle (snRNP)

Genes assigned to this bin (2):
- Horvu_MOREX_6H01G112500
- Horvu_MOREX_1H01G279600
